One subsystem of Lelliottia_amnigena_S13_bc13__testmultiplegenomes_RAST_fbamodel_SEED_model (TheMEMOLab/SalmonMicrobialGenomeAtlas_SMGA), a genome-scale metabolic model of Lelliottia amnigena: 9 reactions and 8 genes.
The model file names no subsystems; reactions are grouped by the subsystem or pathway that their identifiers have in BiGG, VMH, KEGG or MetaCyc, so a group may be only a fragment of its pathway.

1. ATP:4-amino-5-hydroxymethyl-2-methylpyrimidine 5-phosphotransferase, EC 2.7.1.49
   ATP + Toxopyrimidine -> ADP + H+ + 4-Amino-5-phosphomethyl-2-methylpyrimidine  (cytosol_0)
   Genes: Lelliottia_amnigena_S13_bc13__testmultiplegenomes.RAST.CDS.401

2. ATP:4-amino-2-methyl-5-phosphomethylpyrimidine phosphotransferase, EC 2.7.4.7
   ATP + H+ + 4-Amino-5-phosphomethyl-2-methylpyrimidine -> ADP + 4-Amino-2-methyl-5-diphosphomethylpyrimidine  (cytosol_0)
   Genes: Lelliottia_amnigena_S13_bc13__testmultiplegenomes.RAST.CDS.401

3. 2 methyl 4 amino 5 hydroxymethylpyrimidine diphosphate 4 methyl 5 2 phosphoethyl thiazole 2 methyl 4 aminopyridine 5 methenyltransferase, EC 2.5.1.3
   4-Methyl-5--2-phosphoethyl-thiazole + 4-Amino-2-methyl-5-diphosphomethylpyrimidine -> PPi + Thiamine phosphate  (cytosol_0)
   Genes: Lelliottia_amnigena_S13_bc13__testmultiplegenomes.RAST.CDS.3608

4. ATP:thiamin-phosphate phosphotransferase, EC 2.7.4.16
   ATP + H+ + Thiamine phosphate -> ADP + TPP  (cytosol_0)
   Genes: Lelliottia_amnigena_S13_bc13__testmultiplegenomes.RAST.CDS.2890

5. thiamine phosphate diphosphorylase, EC 2.5.1.3
   2 H+ + 4-Amino-2-methyl-5-diphosphomethylpyrimidine + 2-(2-Carboxy-4-methylthiazol-5-yl)ethyl phosphate -> CO2 + PPi + Thiamine phosphate  (cytosol_0)
   Genes: Lelliottia_amnigena_S13_bc13__testmultiplegenomes.RAST.CDS.3608

6. thiC gene name, EC 4.1.99.17
   S-Adenosyl-L-methionine + AIR <-> Formate + L-Methionine + H+ + CO + 4-Amino-5-phosphomethyl-2-methylpyrimidine + 5'-Deoxyadenosine  (cytosol_0)
   Genes: Lelliottia_amnigena_S13_bc13__testmultiplegenomes.RAST.CDS.3607

7. 1-Deoxy-D-xylulose-5-phosphate pyruvate-lyase (carboxylating), EC 2.2.1.7
   Pyruvate + H+ + Glyceraldehyde3-phosphate -> CO2 + 1-deoxy-D-xylulose5-phosphate  (cytosol_0)
   Genes: Lelliottia_amnigena_S13_bc13__testmultiplegenomes.RAST.CDS.2887 or Lelliottia_amnigena_S13_bc13__testmultiplegenomes.RAST.CDS.2888

8. ATP:4-methyl-5-(2-hydroxyethyl)-thiazole 2-phosphotransferase, EC 2.7.1.50
   ATP + 4-Methyl-5--2-hydroxyethyl-thiazole -> ADP + H+ + 4-Methyl-5--2-phosphoethyl-thiazole  (cytosol_0)
   Genes: Lelliottia_amnigena_S13_bc13__testmultiplegenomes.RAST.CDS.400

9. ATP:thiamine phosphotransferase, EC 2.7.1.89
   ATP + Thiamin -> ADP + H+ + Thiamine phosphate  (cytosol_0)
   Genes: Lelliottia_amnigena_S13_bc13__testmultiplegenomes.RAST.CDS.2064

Subsystem: Thiamine metabolism